Pathway: Pathways of neurodegeneration - multiple diseases - Chlorocebus sabaeus (green monkey) (part 2 of 2)
KEGG pathway csab05022
Organism: Chlorocebus sabaeus (green monkey) (Eukaryotes > Animals > Mammals > Primates)
Genes are placed on KEGG's reference pathway by orthology. The organism may not use every step.

## Genes
* CACNA1D (103227762): calcium voltage-gated channel subunit alpha1 [K04851]
* WNT5A (103227777): Wnt family member 5A [K00444]
* DNAH12 (103227792): dynein axonemal heavy chain 12 [K10408]
* PSMD6 (103227837): proteasome 26S subunit, non-ATPase 6 [K03037]
* ITPR1 (103227941): inositol 1,4,5-trisphosphate receptor type 1 [K04958]
* 103228018: cytochrome c-like [K08738]
* RAF1 (103228031): Raf-1 proto-oncogene, serine/threonine kinase [K04366; EC 2.7.11.1]
* WNT7A (103228043): Wnt family member 7A [K00572]
* GRIN2A (103228072): glutamate ionotropic receptor NMDA type subunit 2A [K05209]
* 103228104: NADH dehydrogenase [ubiquinone] 1 beta subcomplex subunit 4-like [K03960]
* NDUFB4 (103228205): NADH:ubiquinone oxidoreductase subunit B4 [K03960]
* GSK3B (103228213): glycogen synthase kinase 3 beta [K03083; EC 2.7.11.26]
* IFT57 (103228371): intraflagellar transport 57 [K04638]
* CHMP2B (103228544): charged multivesicular body protein 2B [K12192]
* 103228810: NADH dehydrogenase [ubiquinone] iron-sulfur protein 5 [K03938]
* PSMA6 (103228819): proteasome subunit alpha 6 [K02730; EC 3.4.25.1]
* PSMC6 (103228995): proteasome 26S subunit, ATPase 6 [K03064]
* ATG14 (103229035): autophagy related 14 [K17889]
* PSMA3 (103229087): proteasome subunit alpha 3 [K02727; EC 3.4.25.1]
* ACTR10 (103229088): actin-related protein 10 homolog [K16576]
* GPX2 (103229177): glutathione peroxidase 2 [K00432; EC 1.11.1.9]
* EIF2S1 (103229205): eukaryotic translation initiation factor 2 subunit alpha [K03237]
* ZFYVE1 (103229301): zinc finger FYVE-type containing 1 [K17603]
* PSEN1 (103229302): presenilin 1 [K04505; EC 3.4.23.-]
* DNAL1 (103229310): dynein axonemal light chain 1 [K10411]
* DNAH3 (103229471): dynein axonemal heavy chain 3 [K10408]
* PSMC1 (103229536): proteasome 26S subunit, ATPase 1 [K03062]
* CALM1 (103229541): calmodulin 1 [K02183]
* ATXN3 (103229563): ataxin 3 [K11863; EC 3.4.22.-]
* UQCRC2 (103229564): ubiquinol-cytochrome c reductase core protein II [K00415]
* NDUFB1 (103229567): NADH:ubiquinone oxidoreductase subunit B1 [K03957]
* COX8C (103229590): cytochrome c oxidase subunit 8C [K02273]
* ATG2B (103229646): autophagy related 2B [K17906]
* NDUFAB1 (103229745): NADH:ubiquinone oxidoreductase subunit AB1 [K03955]
* DCTN5 (103229803): dynactin subunit 5 [K10427]
* PRKCB (103229829): protein kinase [K19662; EC 2.7.11.13]
* 103229927: kinesin light chain 1 [K10407]
* WNT3A (103229967): Wnt family member 3A [K00312]
* WNT9A (103229968): Wnt family member 9A [K01064]
* PSEN2 (103229985): presenilin 2 [K04522; EC 3.4.23.-]
* DNAH14 (103230008): dynein axonemal heavy chain 14 [K10408]
* CAPN2 (103230023): calpain 2 [K03853; EC 3.4.22.53]
* ATP2A1 (103230269): ATPase sarcoplasmic/endoplasmic reticulum Ca2+ transporting 1 [K05853; EC 7.2.2.10]
* CAPN1 (103230332): calpain 1 [K01367; EC 3.4.22.52]
* ATXN2L (103230334): ataxin 2 like [K23625]
* CACNA1S (103230339): calcium voltage-gated channel subunit alpha1 S [K04857]
* PTGS2 (103230420): prostaglandin-endoperoxide synthase 2 [K11987; EC 1.14.99.1]
* MAPK3 (103230532): mitogen-activated protein kinase 3 [K04371; EC 2.7.11.24]
* FASLG (103230577): Fas ligand [K04389]
* RYR2 (103230821): ryanodine receptor 2 [K04962]
* CHRM3 (103230829): cholinergic receptor muscarinic 3 [K04131]
* BECN2 (103230857): beclin-2 [K08334]
* MAP1LC3C (103230861): microtubule associated protein 1 light chain 3 gamma [K10435]
* FUS (103231346): FUS RNA binding protein [K13098]
* COX6A2 (103231423): cytochrome c oxidase subunit 6A2 [K02266]
* PSMB5 (103231457): proteasome subunit beta 5 [K02737; EC 3.4.25.1]
* 103231597: cytochrome c oxidase subunit 7C [K02272]
* ATXN3L (103231613): ataxin 3 like [K11863; EC 3.4.22.-]
* NDUFB11 (103231882): NADH:ubiquinone oxidoreductase subunit B11 [K11351]
* UBA1 (103231883): ubiquitin like modifier activating enzyme 1 [K03178; EC 6.2.1.45]
* ARAF (103231895): A-Raf proto-oncogene, serine/threonine kinase [K08845; EC 2.7.11.1]
* CACNA1F (103231971): calcium voltage-gated channel subunit alpha1 F [K04853]
* HSD17B10 (103232017): hydroxysteroid 17-beta dehydrogenase 10 [K08683; EC 1.1.1.35, 1.1.1.178]
* COX7B (103232235): cytochrome c oxidase subunit 7B, mitochondrial [K02271]
* NOX1 (103232344): NADPH oxidase 1 [K08008]
* ATG2A (103232842): autophagy related 2A [K17906]
* RAB39B (103232859): RAB39B, member RAS oncogene family [K07925]
* CSNK2A2 (103233082): casein kinase 2 alpha 2 [K03097; EC 2.7.11.1]
* ATXN1L (103233181): ataxin 1 like [K23616]
* PSMD7 (103233205): proteasome 26S subunit, non-ATPase 7 [K03038]
* BAD (103233293): BCL2 associated agonist of cell death [K02158]
* PLCB3 (103233299): phospholipase [K05858; EC 3.1.4.11]
* COX4I1 (103233412): cytochrome c oxidase subunit 4 isoform 1 [K02263]
* MAP1LC3B (103233426): microtubule associated protein 1 light chain 3 beta [K10435]
* TUBB3 (103233496): tubulin beta-3 chain [K07375]
* ATP5F1D (103233597): ATP synthase, H+ transporting, mitochondrial F1 complex, delta subunit [K02134]
* NDUFS7 (103233605): NADH:ubiquinone oxidoreductase core subunit S7 [K03940; EC 7.1.1.2]
* UQCR11 (103233614): cytochrome b-c1 complex subunit 10 [K00420]
* MAP2K2 (103233717): mitogen-activated protein kinase kinase 2 [K04369; EC 2.7.12.2]
* NDUFA11 (103233757): NADH:ubiquinone oxidoreductase subunit A11 [K03956]
* 103233760: ATP synthase F(0) complex subunit C1 [K02128]
* 103233776: tubulin beta-4A chain-like [K07375]
* TUBB4A (103233777): tubulin beta-4A chain [K07375]
* CHRM1 (103233802): cholinergic receptor muscarinic 1 [K04129]
* MAP2K7 (103233823): mitogen-activated protein kinase kinase 7 [K04431; EC 2.7.12.2]
* NDUFA7 (103233836): NADH:ubiquinone oxidoreductase subunit A7 [K03951]
* NDUFB7 (103234046): NADH:ubiquinone oxidoreductase subunit B7 [K03963]
* RAB8A (103234098): RAB8A, member RAS oncogene family [K07901]
* UBA52 (103234186): ubiquitin A-52 residue ribosomal protein fusion product 1 [K02927]
* NDUFA13 (103234228): NADH:ubiquinone oxidoreductase subunit A13 [K11353]
* APC2 (103234321): APC2, WNT signaling pathway regulator [K02085]
* UQCRFS1 (103234417): cytochrome b-c1 complex subunit Rieske [K00411; EC 7.1.1.8]
* PSMD8 (103234629): proteasome 26S subunit, non-ATPase 8 [K03031]
* RYR1 (103234633): ryanodine receptor 1 [K04961]
* PSMC4 (103234690): proteasome 26S subunit, ATPase 4 [K03063]
* MAP3K10 (103234697): mitogen-activated protein kinase kinase kinase 10 [K04418; EC 2.7.11.25]
* TOMM40 (103234840): translocase of outer mitochondrial membrane 40 [K11518]
* KLC3 (103234862): kinesin light chain 3 [K10407]
* CALM3 (103234915): calmodulin 3 [K02183]
* GRIN2D (103234973): glutamate ionotropic receptor NMDA type subunit 2D [K05212]
* BAX (103235004): BCL2 associated X, apoptosis regulator [K02159]
* PRKCG (103235232): protein kinase [K19663; EC 2.7.11.13]
* NDUFA3 (103235239): NADH:ubiquinone oxidoreductase subunit A3 [K03947]
* COX6B2 (103235309): cytochrome c oxidase subunit 6B2 [K02267]
* UBE2L6 (103235390): ubiquitin conjugating enzyme E2 L6 [K04553; EC 2.3.2.23]
* MAPK10 (103235918): mitogen-activated protein kinase 10 [K04440; EC 2.7.11.24]
* SNCA (103235974): synuclein alpha [K04528]
* NDUFS3 (103236018): NADH:ubiquinone oxidoreductase core subunit S3 [K03936; EC 7.1.1.2]
* PPP3CA (103236040): protein phosphatase 3 catalytic subunit alpha [K04348; EC 3.1.3.16]
* NFKB1 (103236047): nuclear factor kappa [K02580]
* DKK2 (103236081): dickkopf WNT signaling pathway inhibitor 2 [K02165]
* PSMC3 (103236098): proteasome 26S subunit, ATPase 3 [K03065]
* CAMK2D (103236144): calcium/calmodulin dependent protein kinase II delta [K04515; EC 2.7.11.17]
* TRPC3 (103236206): transient receptor potential cation channel subfamily C member 3 [K04966]
* 103236222: ATP synthase subunit d [K02138]
* SLC25A31 (103236238): solute carrier family 25 member 31 [K05863]
* NDUFC1 (103236278): NADH:ubiquinone oxidoreductase subunit C1 [K03967]
* ATG13 (103236386): autophagy related 13 [K08331]
* GRIA2 (103236440): glutamate ionotropic receptor AMPA type subunit 2 [K05198]
* AMBRA1 (103236448): autophagy and beclin 1 regulator 1 [K17985]
* PPID (103236450): peptidylprolyl isomerase D [K05864; EC 5.2.1.8]
* 103236524: NADH dehydrogenase [ubiquinone] iron-sulfur protein 5-like [K03938]
* CASP3 (103236614): caspase 3 [K02187; EC 3.4.22.56]
* SLC25A4 (103236621): solute carrier family 25 member 4 [K05863]
* RB1CC1 (103236790): RB1 inducible coiled-coil 1 [K17589]
* UQCRB (103237165): cytochrome b-c1 complex subunit 7 [K00417]
* COX6C (103237200): cytochrome c oxidase subunit 6C [K02268]
* FZD6 (103237249): frizzled class receptor 6 [K02376]
* DERL1 (103237376): derlin 1 [K11519]
* 103237381: ubiquitin-like [K02927]
* NDUFB9 (103237406): NADH:ubiquinone oxidoreductase subunit B9 [K03965]
* 103237427: dynactin subunit 4-like [K10426]
* CYC1 (103237609): cytochrome c1 [K00413]
* TUBAL3 (103237818): tubulin alpha like 3 [K07374]
* CALML5 (103237820): calmodulin like 5 [K02183]
* CALML3 (103237822): calmodulin like 3 [K02183]
* ATP5F1C (103237855): ATP synthase, H+ transporting, mitochondrial F1 complex, gamma polypeptide 1 [K02136]
* OPTN (103237899): optineurin [K19946]
* CAT (103237927): catalase [K03781; EC 1.11.1.6]
* KIF5B (103238089): kinesin family member 5B [K10396; EC 5.6.1.3]
* FZD8 (103238123): frizzled class receptor 8 [K02375]
* LRRK2 (103238159): leucine rich repeat kinase 2 [K08844; EC 2.7.11.1]
* WNT1 (103238251): Wnt family member 1 [K03209]
* WNT10B (103238252): Wnt family member 10B [K01357]
* TUBA1B (103238260): tubulin alpha 1b [K07374]
* TUBA1A (103238261): tubulin alpha 1a [K07374]
* 103238262: tubulin alpha-1C chain [K07374]
* PRPH (103238263): peripherin [K07607]
* ATG101 (103238337): autophagy related 101 [K19730]
* ATP5MC2 (103238407): ATP synthase, H+ transporting, mitochondrial Fo complex subunit C2 (subunit 9) [K02128]
* BDNF (103238537): brain derived neurotrophic factor [K04355]
* ATP5F1B (103238538): ATP synthase, H+ transporting, mitochondrial F1 complex, beta polypeptide [K02133; EC 7.1.2.2]
* COXFA4L2 (103238561): NDUFA4, mitochondrial complex associated like 2 [K03948]
* DDIT3 (103238566): DNA damage inducible transcript 3 [K04452]
* DCTN2 (103238574): dynactin subunit 2 [K10424]
* TBK1 (103238638): TANK binding kinase 1 [K05410; EC 2.7.11.10]
* NDUFA12 (103238888): NADH:ubiquinone oxidoreductase subunit A12 [K11352]
* APAF1 (103238923): apoptotic peptidase activating factor 1 [K02084]
* ATP2A2 (103239106): ATPase sarcoplasmic/endoplasmic reticulum Ca2+ transporting 2 [K05853; EC 7.2.2.10]
* ATXN2 (103239131): ataxin 2 [K23625]
* COX6A1 (103239250): cytochrome c oxidase subunit 6A1 [K02266]
* PSMD9 (103239294): proteasome 26S subunit, non-ATPase 9 [K06693]
* DNAH10 (103239344): dynein axonemal heavy chain 10 [K10408]
* UBC (103239352): ubiquitin [K08770]
* FZD10 (103239400): frizzled class receptor 10 [K02842]
* ULK1 (103239428): unc-51 like autophagy activating kinase 1 [K21357; EC 2.7.11.1]
* KIF5A (103239501): kinesin family member 5A [K10396; EC 5.6.1.3]
* 103239540: tubulin beta-8 chain [K07375]
* CACNA1B (103239541): calcium voltage-gated channel subunit alpha1 [K04849]
* TUBB4B (103239564): tubulin beta 4B class IVb [K07375]
* GRIN1 (103239575): glutamate ionotropic receptor NMDA type subunit 1 [K05208]
* TRAF2 (103239600): TNF receptor associated factor 2 [K03173; EC 2.3.2.27]
* PSMA1 (103239807): proteasome subunit alpha 1 [K02725; EC 3.4.25.1]
* 103239827: cytochrome c [K08738]
* HSPA5 (103239874): heat shock protein family [K09490; EC 5.6.1.10]
* PSMB7 (103239889): proteasome subunit beta 7 [K02739; EC 3.4.25.1]
* UBE2J1 (103240101): ubiquitin conjugating enzyme E2 J1 [K10578; EC 2.3.2.23]
* GRM1 (103240205): glutamate metabotropic receptor 1 [K04603]
* MAP3K5 (103240310): mitogen-activated protein kinase kinase kinase 5 [K04426; EC 2.7.11.25]
* 103240581: succinate dehydrogenase [ubiquinone] cytochrome b small subunit [K00237]
* FIG4 (103240600): FIG4 phosphoinositide 5-phosphatase [K22913; EC 3.1.3.-]
* PRKN (103240862): parkin RBR E3 ubiquitin protein ligase [K04556; EC 2.3.2.31]
* PSMB1 (103240980): proteasome subunit beta 1 [K02732; EC 3.4.25.1]
* 103240990: cytochrome c-like [K08738]
* COX5B (103241089): cytochrome c oxidase subunit 5B [K02265]
* ACTR1B (103241091): ARP1 actin-related protein 1 homolog B, centractin beta [K16575]
* IL1B (103241278): interleukin 1 beta [K04519]
* IL1A (103241279): interleukin 1 alpha [K04383]
* EIF2AK3 (103241350): eukaryotic translation initiation factor 2 alpha kinase 3 [K08860; EC 2.7.11.1]
* PIK3R4 (103241695): phosphoinositide-3-kinase regulatory subunit 4 [K08333; EC 2.7.11.1]
* PSMD13 (103241732): proteasome 26S subunit, non-ATPase 13 [K03039]
* RAB5A (103241745): RAB5A, member RAS oncogene family [K07887]
* 103241789: ubiquitin-like [K02927]
* ATP2A3 (103242172): ATPase sarcoplasmic/endoplasmic reticulum Ca2+ transporting 3 [K05853; EC 7.2.2.10]
* UBE2G1 (103242182): ubiquitin conjugating enzyme E2 G1 [K10575; EC 2.3.2.23]
* PSMB6 (103242203): proteasome subunit beta 6 [K02738; EC 3.4.25.1]
* DLG4 (103242276): discs large MAGUK scaffold protein 4 [K11828]
* DVL2 (103242279): dishevelled segment polarity protein 2 [K02353]
* 103242353: uncharacterized protein LOC103242353 [K02267]
* DNAH9 (103242398): dynein axonemal heavy chain 9 [K10408]
* UBB (103242447): ubiquitin [K08770]
* SMCR8 (103242490): Smith-Magenis syndrome chromosome region, candidate 8 [K23611]
* ULK2 (103242520): unc-51 like autophagy activating kinase 2 [K08269; EC 2.7.11.1]
* MAP2K3 (103242535): mitogen-activated protein kinase kinase 3 [K04432; EC 2.7.12.2]
* DNAH2 (103242564): dynein axonemal heavy chain 2 [K10408]
* 103242598: nitric oxide synthase [K13241; EC 1.14.13.39]
* NOS2 (103242600): nitric oxide synthase 2 [K13241; EC 1.14.13.39]
* PSMD11 (103242697): proteasome 26S subunit, non-ATPase 11 [K03036]
* CDK5R1 (103242698): cyclin dependent kinase 5 regulatory subunit 1 [K11716]
* ATP5PD (103243059): ATP synthase, H+ transporting, mitochondrial Fo complex subunit [K02138]
* GRIN2C (103243074): glutamate ionotropic receptor NMDA type subunit 2C [K05211]
* ADRM1 (103243081): adhesion regulating molecule 1 [K06691]
* DNAI2 (103243095): dynein axonemal intermediate chain 2 [K11143]
* MAP2K6 (103243132): mitogen-activated protein kinase kinase 6 [K04433; EC 2.7.12.2]
* PSMA7 (103243135): proteasome subunit alpha 7 [K02731; EC 3.4.25.1]
* WIPI1 (103243149): WD repeat domain, phosphoinositide interacting 1 [K17908]
* PSMD12 (103243162): proteasome 26S subunit, non-ATPase 12 [K03035]
* PRKCA (103243171): protein kinase [K02677; EC 2.7.11.13]
* AXIN2 (103243176): axin 2 [K04385]
* ERN1 (103243204): endoplasmic reticulum to nucleus signaling 1 [K08852; EC 2.7.11.1, 3.1.26.-]
* PSMC5 (103243218): proteasome 26S subunit, ATPase 5 [K03066]
* WNT9B (103243254): Wnt family member 9B [K01064]
* WNT3 (103243255): Wnt family member 3 [K00312]
* MAPT (103243264): microtubule associated protein tau [K04380]
* FZD2 (103243320): frizzled class receptor 2 [K02235]
* BECN1 (103243387): beclin 1 [K08334]
* ATP5F1E (103243426): ATP synthase, H+ transporting, mitochondrial F1 complex, epsilon subunit [K02135]
* TUBB1 (103243432): tubulin beta 1 class VI [K07375]
* HAP1 (103243441): huntingtin associated protein 1 [K04647]
* PSMD3 (103243526): proteasome 26S subunit, non-ATPase 3 [K03033]
* PSMB3 (103243561): proteasome subunit beta 3 [K02735; EC 3.4.25.1]
* VAPB (103243598): VAMP associated protein B and C [K10707]
* ATP5MC1 (103243629): ATP synthase, H+ transporting, mitochondrial Fo complex subunit C1 (subunit 9) [K02128]
* DNAH17 (103243660): dynein axonemal heavy chain 17 [K10408]
* COX7A2 (103243885): cytochrome c oxidase subunit 7A2, mitochondrial [K02270]
* 103244129: NADH dehydrogenase [ubiquinone] 1 alpha subcomplex subunit 4 [K03948]
* BCL2 (103244166): BCL2, apoptosis regulator [K02161]
* 103244190: cytochrome c-like [K08738]
* 103244309: NADH dehydrogenase [ubiquinone] 1 alpha subcomplex subunit 3 [K03947]
* APC (103244338): APC, WNT signaling pathway regulator [K02085]
* SNCAIP (103244416): synuclein alpha interacting protein [K04558]
* UQCRQ (103244527): ubiquinol-cytochrome c reductase complex III subunit VII [K00418]
* VDAC1 (103244541): voltage dependent anion channel 1 [K05862]
* WNT8A (103244620): Wnt family member 8A [K00714]
* NDUFA2 (103244665): NADH:ubiquinone oxidoreductase subunit A2 [K03946]
* CSNK1A1 (103244781): casein kinase 1 alpha 1 [K08957; EC 2.7.11.1]
* CAMK2A (103244792): calcium/calmodulin dependent protein kinase II alpha [K04515; EC 2.7.11.17]
* DCTN4 (103244802): dynactin subunit 4 [K10426]
* GPX3 (103244806): glutathione peroxidase 3 [K00432; EC 1.11.1.9]
* GRIA1 (103244826): glutamate ionotropic receptor AMPA type subunit 1 [K05197]
* SQSTM1 (103245112): sequestosome 1 [K14381]
* MAPK9 (103245120): mitogen-activated protein kinase 9 [K04440; EC 2.7.11.24]
* PSMA4 (103245250): proteasome subunit alpha 4 [K02728; EC 3.4.25.1]
* COX5A (103245320): cytochrome c oxidase subunit 5A, mitochondrial [K02264]
* CALML4 (103245424): calmodulin like 4 [K02183]
* MAP2K1 (103245451): mitogen-activated protein kinase kinase 1 [K04368; EC 2.7.12.2]
* FADD (103245758): Fas associated via death domain [K02373]
* PLCB2 (103245842): phospholipase [K05858; EC 3.1.4.11]
* CHRM5 (103245911): cholinergic receptor muscarinic 5 [K04133]
* CHRNA7 (103245932): cholinergic receptor nicotinic alpha 7 subunit [K04809]
* PLCG1 (103245987): phospholipase [K01116; EC 3.1.4.11]
* SPG11 (103246093): spastic paraplegia 11 (autosomal recessive) [K19026]
* RYR3 (103246111): ryanodine receptor 3 [K04963]
* COX7B2 (103246147): cytochrome c oxidase subunit 7B2, mitochondrial [K02271]
* UCHL1 (103246177): ubiquitin C-terminal hydrolase L1 [K05611; EC 3.4.19.12]
* HRAS (103246363): HRas proto-oncogene, GTPase [K02833]
* HTT (103246449): huntingtin [K04533]
* PLCB4 (103246591): phospholipase [K05858; EC 3.1.4.11]
* STX1A (103246629): syntaxin 1A [K04560]
* FZD9 (103246638): frizzled class receptor 9 [K02842]
* HIP1 (103246648): huntingtin interacting protein 1 [K04559]
* PLCB1 (103246657): phospholipase [K05858; EC 3.1.4.11]
* RAC1 (103246815): ras-related C3 botulinum toxin substrate 1 (rho family, small GTP binding protein Rac1) [K04392]
* WIPI2 (103246841): WD repeat domain, phosphoinositide interacting 2 [K17908]
* PRNP (103247014): prion protein [K05634]
* SLC25A5 (103247334): solute carrier family 25 member 5 [K05863]
* NDUFA1 (103247345): NADH:ubiquinone oxidoreductase subunit A1 [K03945]
* GRIA3 (103247371): glutamate ionotropic receptor AMPA type subunit 3 [K05199]
* CYBB (103247465): cytochrome b-245 heavy chain [K21421; EC 1.-.-.-]
* SLC25A6 (103247519): solute carrier family 25 member 6 [K05863]
* 103247857: tubulin alpha-3 chain [K07374]
* COX4I2 (103248003): cytochrome c oxidase subunit 4I2 [K02263]
* BCL2L1 (103248011): BCL2 like 1 [K04570]
* WNT11 (103248071): Wnt family member 11 [K01384]
* NDUFC2 (103248104): NADH:ubiquinone oxidoreductase subunit C2 [K03968]
* FZD4 (103248178): frizzled class receptor 4 [K02354]
* GRM5 (103248193): glutamate metabotropic receptor 5 [K04604]
* NOX4 (103248196): NADPH oxidase 4 [K21423; EC 1.6.3.-]
* 103248206: superoxide dismutase [Cu-Zn] [K04565; EC 1.15.1.1]
* 103248368: caspase-12 [K04741; EC 3.4.22.-]
* GRIA4 (103248371): glutamate ionotropic receptor AMPA type subunit 4 [K05200]
* SDHD (103248461): succinate dehydrogenase complex subunit [K00237]
* MAP1LC3A (103248775): microtubule associated protein 1 light chain 3 alpha [K10435]
* ND1 (4097488): NADH dehydrogenase subunit 1 [K03878; EC 7.1.1.2]
* ND2 (4097489): NADH dehydrogenase subunit 2 [K03879; EC 7.1.1.2]
* COX1 (4097490): cytochrome c oxidase subunit I [K02256; EC 7.1.1.9]
* COX2 (4097491): cytochrome c oxidase subunit II [K02261]
* ATP8 (4097492): ATP synthase F0 subunit 8 [K02125]
* ATP6 (4097493): ATP synthase F0 subunit 6 [K02126]
* COX3 (4097494): cytochrome c oxidase subunit III [K02262]
* ND3 (4097495): NADH dehydrogenase subunit 3 [K03880; EC 7.1.1.2]
* ND4L (4097496): NADH dehydrogenase subunit 4L [K03882; EC 7.1.1.2]
* ND4 (4097497): NADH dehydrogenase subunit 4 [K03881; EC 7.1.1.2]
* ND5 (4097498): NADH dehydrogenase subunit 5 [K03883; EC 7.1.1.2]
* ND6 (4097499): NADH dehydrogenase subunit 6 [K03884; EC 7.1.1.2]
* CYTB (4097500): cytochrome b [K00412]

## Compounds on the reference map, across all species
H2O; ATP; ADP; Orthophosphate; Peptide; Diphosphate; Protein; AMP; L-Glutamate; Hydrogen peroxide; L-Arginine; Copper; Calcium cation; Diacylglycerol; Nitric oxide; Superoxide; D-myo-Inositol 1,4,5-trisphosphate; Sodium cation; Acetylcholine; 1-Phosphatidyl-1D-myo-inositol 3-phosphate; 1-Methyl-4-phenyl-1,2,3,6-tetrahydropyridine; Rotenone; 1-Methyl-4-phenylpyridinium; Maneb; Amyloid beta protein 40; Amyloid beta protein 42; Hydroxyl radical; Peroxynitrite; [Protein]-N(epsilon)-(carboxymethyl)lysine; [Protein]-N(epsilon)-(carboxyethyl)lysine; [Protein]-pyrraline; [Protein]-pentosidine

## Related pathways
* Oxidative phosphorylation; Proteasome; Calcium signaling pathway; Ubiquitin mediated proteolysis; Mitophagy - animal; Autophagy - animal; Protein processing in endoplasmic reticulum; Lysosome biogenesis; Apoptosis; Wnt signaling pathway; Glutamatergic synapse; AGE-RAGE signaling pathway in diabetic complications
